A KEGG organism pathway
Organism: Zygotorulaspora mrakii (Eukaryotes > Fungi > Ascomycetes > Saccharomycetes)
Genes are placed on KEGG's reference pathway by orthology. The organism may not use every step.
Only part of this genome's gene assignments is listed here.

[Reaction sequence 1]
1. Acetyl-CoA <=> Acetoacetyl-CoA. 2 Acetyl-CoA <=> CoA + Acetoacetyl-CoA (R00238, EC 2.3.1.9). Catalysed by acetyl-CoA C-acetyltransferase: HG535_0C01560.
2. Acetoacetyl-CoA + Acetyl-CoA => (S)-3-Hydroxy-3-methylglutaryl-CoA. (S)-3-Hydroxy-3-methylglutaryl-CoA + CoA <=> Acetyl-CoA + H2O + Acetoacetyl-CoA (R01978, EC 2.3.3.10). Catalysed by hydroxymethylglutaryl-CoA synthase: HG535_0C05830.
3. (S)-3-Hydroxy-3-methylglutaryl-CoA => (R)-Mevalonate. (R)-Mevalonate + CoA + 2 NADP+ <=> (S)-3-Hydroxy-3-methylglutaryl-CoA + 2 NADPH + 2 H+ (R02082, EC 1.1.1.34). Catalysed by hydroxymethylglutaryl-CoA reductase (NADPH): HG535_0E01650.
4. (R)-Mevalonate => (R)-5-Phosphomevalonate. ATP + (R)-Mevalonate <=> ADP + (R)-5-Phosphomevalonate (R02245, EC 2.7.1.36). Catalysed by mevalonate kinase: HG535_0A06510.
5. (R)-5-Phosphomevalonate => (R)-5-Diphosphomevalonate. ATP + (R)-5-Phosphomevalonate <=> ADP + (R)-5-Diphosphomevalonate (R03245, EC 2.7.4.2). Catalysed by phosphomevalonate kinase: HG535_0B01880.
6. (R)-5-Diphosphomevalonate => Isopentenyl diphosphate. ATP + (R)-5-Diphosphomevalonate <=> ADP + Orthophosphate + Isopentenyl diphosphate + CO2 (R01121, EC 4.1.1.33). Catalysed by diphosphomevalonate decarboxylase: HG535_0A07680.
7. Isopentenyl diphosphate <=> Dimethylallyl diphosphate (R01123, EC 5.3.3.2). Catalysed by isopentenyl-diphosphate Delta-isomerase: HG535_0A03860.

[Reaction sequence 2]
1. Dimethylallyl diphosphate + Isopentenyl diphosphate => Geranyl diphosphate. Dimethylallyl diphosphate + Isopentenyl diphosphate <=> Diphosphate + Geranyl diphosphate (R01658, EC 2.5.1.1). Catalysed by farnesyl diphosphate synthase: HG535_0E05250; geranylgeranyl diphosphate synthase, type III: HG535_0A05570.
2. Geranyl diphosphate + Isopentenyl diphosphate => trans,trans-Farnesyl diphosphate. Geranyl diphosphate + Isopentenyl diphosphate <=> Diphosphate + trans,trans-Farnesyl diphosphate (R02003, EC 2.5.1.10). Catalysed by farnesyl diphosphate synthase: HG535_0E05250; geranylgeranyl diphosphate synthase, type III: HG535_0A05570.
3. trans,trans-Farnesyl diphosphate + Isopentenyl diphosphate => Geranylgeranyl diphosphate. trans,trans-Farnesyl diphosphate + Isopentenyl diphosphate <=> Diphosphate + Geranylgeranyl diphosphate (R02061, EC 2.5.1.29). Catalysed by geranylgeranyl diphosphate synthase, type III: HG535_0A05570.

[Further reactions]
  trans-Anhydromevalonate 5-phosphate => Isopentenyl phosphate. trans-Anhydromevalonate 5-phosphate <=> Isopentenyl phosphate + CO2 (R12895, EC 4.1.1.126). Catalysed by flavin prenyltransferase: HG535_0A09020.
  trans,trans-Farnesyl diphosphate => ditrans,polycis-Polyprenyl diphosphate. trans,trans-Farnesyl diphosphate + n Isopentenyl diphosphate <=> ditrans,polycis-Polyprenyl diphosphate + n Diphosphate (R05556, EC 2.5.1.87). Catalysed by ditrans,polycis-polyprenyl diphosphate synthase: HG535_0C02330, HG535_0D03130; dehydrodolichyl diphosphate syntase complex subunit NUS1: HG535_0E04770.
  trans,trans-Farnesyl diphosphate => all-trans-Hexaprenyl diphosphate. trans,trans-Farnesyl diphosphate + 3 Isopentenyl diphosphate <=> all-trans-Hexaprenyl diphosphate + 3 Diphosphate (R09245, EC 2.5.1.83). Catalysed by hexaprenyl diphosphate synthase: HG535_0C02340.
  trans,trans-Farnesyl diphosphate => S-Farnesyl protein. trans,trans-Farnesyl diphosphate + Protein-cysteine <=> S-Farnesyl protein + Diphosphate (R09844, EC 2.5.1.58). Catalysed by protein farnesyltransferase subunit beta: HG535_0D01220; protein farnesyltransferase/geranylgeranyltransferase type-1 subunit alpha: HG535_0H00250.
  S-Farnesyl protein => Protein C-terminal S-farnesyl-L-cysteine. S-Farnesyl protein + H2O <=> Protein C-terminal S-farnesyl-L-cysteine + Peptide (R09845, EC 3.4.24.84). Catalysed by STE24 endopeptidase: HG535_0C00570; intramembrane prenyl-peptidase: HG535_0F00350.
  Protein C-terminal S-farnesyl-L-cysteine => Protein C-terminal S-farnesyl-L-cysteine methyl ester. S-Adenosyl-L-methionine + Protein C-terminal S-farnesyl-L-cysteine <=> S-Adenosyl-L-homocysteine + Protein C-terminal S-farnesyl-L-cysteine methyl ester (R04496, EC 2.1.1.100). Catalysed by protein-S-isoprenylcysteine O-methyltransferase: HG535_0D04770.
  Geranylgeranyl diphosphate => all-trans-Hexaprenyl diphosphate. Geranylgeranyl diphosphate + 2 Isopentenyl diphosphate <=> all-trans-Hexaprenyl diphosphate + 2 Diphosphate (R09246, EC 2.5.1.82). Catalysed by hexaprenyl diphosphate synthase: HG535_0C02340.

The pathway described above: Terpenoid backbone biosynthesis - Zygotorulaspora mrakii
KEGG pathway zmk00900
Class: Metabolism > Metabolism of terpenoids and polyketides

[Modules complete in this genome]
  C10-C20 isoprenoid biosynthesis, non-plant eukaryotes (M00367)
  C5 isoprenoid biosynthesis, mevalonate pathway (M00095)
